Organism: Rhodoferax fermentans. Proteins placed by automatic annotation (unreviewed entries).

Member: anhydro-N-acetylmuramic acid kinase (EC 2.7.1.170). Genes: anmK (RF819_20060, A0A1T1AYY6)
  1,6-anhydro-N-acetyl-beta-muramate + ATP + H2O = N-acetyl-D-muramate 6-phosphate + ADP + H(+) [RHEA:24952]
Member: UDP-N-acetylmuramate L-alanyl-gamma-D-glutamyl-meso-2,6-diaminoheptanedioate ligase (EC 6.3.2.45). Genes: mpl (RF819_20025, A0A1T1AX76)
  UDP-N-acetyl-alpha-D-muramate + L-alanyl-gamma-D-glutamyl-meso-2,6-diaminopimelate + ATP = UDP-N-acetyl-alpha-D-muramoyl-L-alanyl-gamma-D-glutamyl-meso-2,6-diaminopimelate + ADP + phosphate + H(+) [RHEA:29563]
Other members. Genes: nagZ (RF819_05630, A0A1T1AQA2)

Pathway: peptidoglycan recycling (cell wall biogenesis) in Rhodoferax fermentans.
